Two-component system - Serinicoccus hydrothermalis
KEGG pathway serj02020
Organism: Serinicoccus hydrothermalis (Prokaryotes > Bacteria > Actinomycetota > Serinicoccus)
Derived from the reference map by orthology, which does not show that the pathway is active here.
Class: Environmental Information Processing > Signal transduction

Two-component signal transduction systems enable bacteria to sense, respond, and adapt to changes in their environment or in their intracellular state. Each two-component system consists of a sensor protein-histidine kinase (HK) and a response regulator (RR). In the prototypical two-component pathway, the sensor HK phosphorylates its own conserved His residue in response to a signal(s) in the environment. Subsequently, the phosphoryl group of HK is transferred onto a specific Asp residue on the RR. The activated RR can then effect changes in cellular physiology, often by regulating gene expression. Two-component pathways thus often enable cells to sense and respond to stimuli by inducing changes in transcription.

[Interactions and regulation (reference wiring, genes placed by orthology)]
Orthophosphate is linked to SGUI_2607 [senX3] (relation type not given).
SGUI_2607 [senX3] activates SGUI_2606 [regX3] by phosphorylation.
SGUI_2606 [regX3] induces expression of SGUI_1562 [pstS] and SGUI_2607 [senX3].
SGUI_0955 [desK] activates SGUI_0954 [desR] by phosphorylation.
SGUI_2243 [liaR] induces expression of SGUI_2243 [liaR].
SGUI_1018 [mtrB] activates SGUI_1019 [mtrA] by phosphorylation.
SGUI_1019 [mtrA] induces expression of SGUI_1872 [dnaA].

[Genes]
SGUI_2607: Phosphate regulon sensor protein PhoR (SphS) [K07768; EC 2.7.13.3]
SGUI_2606: Phosphate regulon transcriptional regulatory protein PhoB (SphR) [K07776]
SGUI_1562: Phosphate ABC transporter, periplasmic phosphate-binding protein PstS [K02040]
SGUI_0561: Tricarboxylate transport membrane protein TctA [K07793]
SGUI_0726: Tricarboxylate transport membrane protein TctA [K07793]
SGUI_2665: Tricarboxylate transport membrane protein TctA [K07793]
SGUI_0560: Tricarboxylate transport protein TctB [K07794]
SGUI_0725: hypothetical protein [K07794]
SGUI_2664: Tricarboxylate transport protein TctB [K07794]
SGUI_0559: Tricarboxylate transport protein TctC [K07795]
SGUI_0727: Tricarboxylate transport protein TctC [K07795]
SGUI_0259: Cytochrome oxidase assembly protein [K02259; EC 1.17.99.9]
SGUI_2755: HtrA protease/chaperone protein [K08372; EC 3.4.21.-]
SGUI_3005: HtrA protease/chaperone protein [K08372; EC 3.4.21.-]
SGUI_1018: Sensor histidine kinase MtrB [K07654; EC 2.7.13.3]
SGUI_1019: Two component sensory transduction transcriptional regulatory protein MtrA [K07670]
SGUI_1872: Chromosomal replication initiator protein DnaA [K02313]
SGUI_2190: NADP-dependent malic enzyme [K00027; EC 1.1.1.38]
SGUI_3218: NADP-dependent malic enzyme [K00027; EC 1.1.1.38]
SGUI_0955: sensor histidine kinase [K07778; EC 2.7.13.3]
SGUI_0954: putative two-component system response regulator [K07693]
SGUI_2243: putative two-component system response regulator [K11618]
SGUI_1705: hypothetical protein [K02651]
SGUI_3170: hypothetical protein [K02651]
SGUI_1498: Flp pilus assembly protein, ATPase CpaF [K02283; EC 7.4.2.8]
SGUI_1708: Type II/IV secretion system ATP hydrolase TadA/VirB11/CpaF, TadA subfamily [K02283; EC 7.4.2.8]
SGUI_3167: type II secretion system protein E [K02283; EC 7.4.2.8]
SGUI_1497: integral membrane protein [K12510]
SGUI_1707: membrane protein [K12510]
SGUI_3168: Flp pilus assembly protein TadB [K12510]
SGUI_1496: putative conserved alanine rich membrane protein [K12511]
SGUI_1706: putative integral membrane protein [K12511]
SGUI_3169: Type II/IV secretion system protein TadC, associated with Flp pilus assembly [K12511]
SGUI_0138: Glutamine synthetase type I [K01915; EC 6.3.1.2]
SGUI_0853: Glutamine synthetase type I [K01915; EC 6.3.1.2]
SGUI_1753: Glutamine synthetase family protein [K01915; EC 6.3.1.2]
SGUI_0690: Short chain fatty acids transporter [K02106]
SGUI_0346: Acetyl-CoA acetyltransferase [K00626; EC 2.3.1.9]
SGUI_0784: 3-ketoacyl-CoA thiolase [K00626; EC 2.3.1.9]
SGUI_1232: 3-ketoacyl-CoA thiolase [K00626; EC 2.3.1.9]
SGUI_1322: 3-ketoacyl-CoA thiolase [K00626; EC 2.3.1.9]
SGUI_2851: 3-ketoacyl-CoA thiolase [K00626; EC 2.3.1.9]
SGUI_1503: cAMP-binding protein [K10914]
SGUI_2023: Glutaminase [K01425; EC 3.5.1.2]
SGUI_1643: Cytochrome d ubiquinol oxidase subunit I [K00425; EC 7.1.1.7]
SGUI_1953: Cytochrome d ubiquinol oxidase subunit I [K00425; EC 7.1.1.7]
SGUI_1644: Cytochrome d ubiquinol oxidase subunit II [K00426; EC 7.1.1.7]
SGUI_1954: Cytochrome d ubiquinol oxidase subunit II [K00426; EC 7.1.1.7]
SGUI_1280: Low molecular weight protein-tyrosine-phosphatase Wzb [K25307; EC 3.1.3.48]
SGUI_2808: Low molecular weight protein tyrosine phosphatase [K25307; EC 3.1.3.48]
SGUI_0543: UDP-N-acetylglucosamine 2-epimerase [K01791; EC 5.1.3.14]
SGUI_1896: UDP-N-acetylglucosamine 2-epimerase [K01791; EC 5.1.3.14]
SGUI_2410: UDP-N-acetylglucosamine 2-epimerase [K01791; EC 5.1.3.14]
SGUI_2409: UDP-glucose dehydrogenase [K02472; EC 1.1.1.336]
